AGORA2 Paenibacillus senegalimassiliensis CCUG 69869: Glyoxylate and dicarboxylate metabolism
Organism: Paenibacillus senegalimassiliensis CCUG 69869
6 reactions and 5 genes.
Reactions are grouped by the subsystem they have in other AGORA2 strains.

reaction | equation | compartment | EC | gene rule | PMID
Glyoxylate Oxidase | glyoxylate + H2O + NAD+ => 2 H+ + NADH + oxalate(2-) | cytoplasm | - | BN3279_RS09440 | -
Glycolate dehydrogenase (NAD) | glyoxylate + H+ + NADH => glycolate + NAD+ | cytoplasm | 1.1.1.26 | BN3279_RS13215 | -
Glycolate Dehydrogenase (NADP) | glyoxylate + H+ + NADPH => glycolate + NADP+ | cytoplasm | 1.1.1.79 | BN3279_RS13215 or BN3279_RS13215 | -
Phosphoglycolate Phosphatase | 2-phosphonatoglycolate(3-) + H2O => glycolate + phosphate | cytoplasm | 3.1.3.18 | BN3279_RS23200 | -
tartronate semialdehyde reductase irreversible | 2-Hydroxy-3-oxopropanoate + H+ + NADH => D-glycerate + NAD+ | cytoplasm | - | BN3279_RS13080 or BN3279_RS22430 | -
tartronate semialdehyde reductase, NADP | 2-Hydroxy-3-oxopropanoate + H+ + NADPH <=> D-glycerate + NADP+ | cytoplasm | 1.1.1.60 | BN3279_RS13080 or BN3279_RS22430 | -

Genes: BN3279_RS09440, BN3279_RS13215, BN3279_RS23200, BN3279_RS13080, BN3279_RS22430